One subsystem of 2016519.3 (emmamglass/ProbioticsAndWomensHealth), a genome-scale metabolic model of Francisella opportunistica: 54 reactions and 35 genes.
The model file names no subsystems; reactions are grouped by the subsystem or pathway that their identifiers have in BiGG, VMH, KEGG or MetaCyc, so a group may be only a fragment of its pathway.
Identifiers like frm:BBG19_0018 are KEGG genes, often of other species, which seem to stand in for this genome's matching genes.

1. ODCase, EC 4.1.1.23
   Orotidylic acid + H+ -> UMP + CO2  (cytosol)
   Genes: frm:BBG19_0018

2. Ump Kinase, EC 2.7.4.14, 2.7.4.22, 2.7.4.4
   ATP + H+ + UMP <-> ADP + UDP  (cytosol)
   Genes: frm:BBG19_0754 or frm:BBG19_0209

3. ITP:uridine 5'-phosphotransferase, EC 2.7.1.48
   ITP + Uridine <-> H+ + IDP + UMP  (cytosol)
   Genes: frm:BBG19_0522

4. ITP:cytidine 5'-phosphotransferase, EC 2.7.1.48
   ITP + Cytidine <-> CMP + H+ + IDP  (cytosol)
   Genes: frm:BBG19_0522

5. dUTP:uridine 5'-phosphotransferase, EC 2.7.1.48
   Uridine + dUTP <-> H+ + UMP + dUDP  (cytosol)
   Genes: frm:BBG19_0522

6. dGTP:uridine 5'-phosphotransferase, EC 2.7.1.48
   dGTP + Uridine <-> H+ + UMP + dGDP  (cytosol)
   Genes: frm:BBG19_0522

7. GTP:uridine 5'-phosphotransferase, EC 2.7.1.48
   GTP + Uridine <-> GDP + H+ + UMP  (cytosol)
   Genes: frm:BBG19_0522

8. UTP:uridine 5'-phosphotransferase, EC 2.7.1.48
   UTP + Uridine <-> UDP + H+ + UMP  (cytosol)
   Genes: frm:BBG19_0522

9. dCTP:uridine 5'-phosphotransferase, EC 2.7.1.48
   Uridine + dCTP <-> H+ + UMP + dCDP  (cytosol)
   Genes: frm:BBG19_0522

10. dTTP:uridine 5'-phosphotransferase, EC 2.7.1.48
   Uridine + TTP <-> H+ + UMP + dTDP  (cytosol)
   Genes: frm:BBG19_0522

11. ATP:uridine 5'-phosphotransferase, EC 2.7.1.48
   ATP + Uridine <-> ADP + H+ + UMP  (cytosol)
   Genes: frm:BBG19_0522

12. dATP:uridine 5'-phosphotransferase, EC 2.7.1.48
   dATP + Uridine <-> H+ + UMP + dADP  (cytosol)
   Genes: frm:BBG19_0522

13. dATP:cytidine 5'-phosphotransferase, EC 2.7.1.48
   dATP + Cytidine <-> CMP + H+ + dADP  (cytosol)
   Genes: frm:BBG19_0522

14. Thymidylate Kinase, EC 2.7.4.12, 2.7.4.13, 2.7.4.9
   dTMP + ATP + H+ <-> dTDP + ADP  (cytosol)
   Genes: frm:BBG19_1563

15. Dtdp Phosphotransferase, EC 2.7.4.6
   ATP + dTDP <-> ADP + TTP  (cytosol)
   Genes: frm:BBG19_0248

16. dTTP:cytidine 5'-phosphotransferase, EC 2.7.1.48
   TTP + Cytidine <-> CMP + H+ + dTDP  (cytosol)
   Genes: frm:BBG19_0522

17. Cytidylate Kinase, EC 2.7.4.14, 2.7.4.25
   dCMP + ATP + H+ <-> dCDP + ADP  (cytosol)
   Genes: frm:BBG19_0754

18. Dcdp Phosphotransferase, EC 2.7.4.6
   ATP + dCDP <-> dCTP + ADP  (cytosol)
   Genes: frm:BBG19_0248

19. dCTP:cytidine 5'-phosphotransferase, EC 2.7.1.48
   dCTP + Cytidine <-> CMP + H+ + dCDP  (cytosol)
   Genes: frm:BBG19_0522

20. 2'-Deoxycytidine diphosphate:oxidized-thioredoxin 2'-oxidoreductase, EC 1.17.4.1
   CDP + trdrd <-> H2O + dCDP + trdox  (cytosol)
   Genes: frm:BBG19_0731 or wpi:WP0020

21. Thioredoxin Reductase (Nadph), EC 1.6.4.5, 1.8.1.9
   trdox + NADPH + H+ <-> trdrd + NADP  (cytosol)
   Genes: cthm:CFE_1006 or frm:BBG19_1217 or mkn:MKAN_27165 or nat:NJ7G_1520

22. 2'-Deoxyuridine 5'-diphosphate:oxidized-thioredoxin, EC 1.17.4.1
   UDP + trdrd <-> H2O + dUDP + trdox  (cytosol)
   Genes: frm:BBG19_0731 or wpi:WP0020

23. ATP:dUMP phosphotransferase, EC 2.7.4.4, 2.7.4.9
   dUMP + ATP + H+ <-> dUDP + ADP  (cytosol)
   Genes: frm:BBG19_1563

24. Dudp Phosphotransferase, EC 2.7.4.6
   ATP + dUDP <-> ADP + dUTP  (cytosol)
   Genes: frm:BBG19_0248

25. Dutp Pyrophosphatase, EC 3.6.1.19, 3.6.1.23
   dUTP + H2O -> PPi + 2 H+ + dUMP  (cytosol)
   Genes: cst:CLOST_0588 or frm:BBG19_0213 or frm:BBG19_0317

26. 5,10-Methylenetetrahydrofolate:dUMP C-methyltransferase, EC 2.1.1.45
   5-10-Methylenetetrahydrofolate + dUMP -> dTMP + Dihydrofolate  (cytosol)
   Genes: frm:BBG19_0567

27. ATP:thymidine 5'-phosphotransferase, EC 2.7.1.21
   Thymidine + ATP <-> dTMP + ADP + H+  (cytosol)
   Genes: foo:CGC45_03580

28. ATP:deoxyuridine 5'-phosphotransferase, EC 2.7.1.21
   ATP + Deoxyuridine <-> ADP + H+ + dUMP  (cytosol)
   Genes: foo:CGC45_03580

29. dUTP:cytidine 5'-phosphotransferase, EC 2.7.1.48
   dUTP + Cytidine <-> CMP + H+ + dUDP  (cytosol)
   Genes: frm:BBG19_0522

30. Dctp Deaminase, EC 3.5.4.13
   H2O + H+ + dCTP <-> NH3 + dUTP  (cytosol)
   Genes: foo:CGC45_04100

31. dGTP:cytidine 5'-phosphotransferase, EC 2.7.1.48
   dGTP + Cytidine <-> CMP + H+ + dGDP  (cytosol)
   Genes: frm:BBG19_0522

32. Cytidylate Kinase, EC 2.7.4.14, 2.7.4.25
   ATP + CMP + H+ <-> CDP + ADP  (cytosol)
   Genes: frm:BBG19_0754

33. ATP:CDP phosphotransferase, EC 2.7.4.6
   ATP + CDP <-> ADP + CTP  (cytosol)
   Genes: frm:BBG19_0248

34. CTP aminohydrolase, EC 3.5.4.13
   H2O + CTP + H+ <-> NH3 + UTP  (cytosol)
   Genes: foo:CGC45_04100

35. CTP synthase, EC 6.3.4.2
   H2O + ATP + L-Glutamine + UTP -> ADP + Phosphate + L-Glutamate + CTP + 2 H+  (cytosol)
   Genes: frm:BBG19_0247 or hhm:BN341_18130

36. Utp:Ammonia Ligase (Adp-Forming), EC 6.3.4.2
   ATP + NH3 + UTP -> ADP + Phosphate + CTP + 2 H+  (cytosol)
   Genes: frm:BBG19_0247 or hhm:BN341_18130

37. ATP:UDP phosphotransferase, EC 2.7.4.6
   ATP + UDP <-> ADP + UTP  (cytosol)
   Genes: frm:BBG19_0248

38. UTP:cytidine 5'-phosphotransferase, EC 2.7.1.48
   UTP + Cytidine <-> UDP + CMP + H+  (cytosol)
   Genes: frm:BBG19_0522

39. Deoxycytidine aminohydrolase, EC 3.5.4.14, 3.5.4.5
   Deoxycytidine + H2O + H+ <-> Deoxyuridine + NH3  (cytosol)
   Genes: frm:BBG19_1179

40. deoxyuridine:orthophosphate 2-deoxy-D-ribosyltransferase, EC 2.4.2.1, 2.4.2.23, 2.4.2.3
   Phosphate + Deoxyuridine <-> Uracil + deoxyribose-1-phosphate  (cytosol)
   Genes: frm:BBG19_1162

41. Cytidine Deaminase, EC 3.5.4.5
   Cytidine + H2O + H+ <-> Uridine + NH3  (cytosol)
   Genes: frm:BBG19_1179

42. CARBPSYN-RXN, EC 6.3.5.5
   H2O + 2 ATP + L-Glutamine + H2CO3 -> Carbamoylphosphate + 2 ADP + Phosphate + L-Glutamate + 2 H+  (cytosol)
   Genes: frm:BBG19_0011 or mae:Maeo_0421 or frm:BBG19_0012 or haxi:HAALTHF_04080n

43. ASPCARBTRANS-RXN, EC 2.1.3.2
   L-Aspartate + Carbamoylphosphate -> Phosphate + H+ + N-Carbamoyl-L-aspartate  (cytosol)
   Genes: frm:BBG19_0010

44. Dihydroorotase, EC 3.5.2.3
   N-Carbamoyl-L-aspartate + H+ <-> S-Dihydroorotate + H2O  (cytosol)
   Genes: frm:BBG19_0014

45. (S)-Dihydroorotate:Nad+ Oxidoreductase, EC 1.3.1.14, 1.3.3.2
   NAD + S-Dihydroorotate <-> Orotate + NADH + H+  (cytosol)
   Genes: tac:Ta0404 or euu:ADJ67_01550

46. OPRT, EC 2.4.2.10
   PPi + H+ + Orotidylic acid <-> PRPP + Orotate  (cytosol)
   Genes: frm:BBG19_1267

47. (S)-dihydroorotate:quinone oxidoreductase, EC 1.3.5.2
   Chinone + S-Dihydroorotate <-> Quinol + Orotate  (cytosol)
   Genes: foo:CGC45_00095

48. P1,P4-Bis(5'-Uridyl)-Tetraphosphate Uridylohydrolase, EC 3.6.1.17
   UppppU + H2O -> UTP + H+ + UMP  (cytosol)
   Genes: bdc:DOE51_10590

49. Cytidine-5'-Monophosphate Phosphoribohydrolase, EC 3.2.2.10
   H2O + CMP <-> Cytosine + alpha-D-Ribose 5-phosphate  (cytosol)
   Genes: xpo:XPG1_2741

50. Atp:2'-Deoxy-5-Hydroxymethylcytidine-5'-Diphosphate Phosphotransferase, EC 2.7.4.6
   2'-Deoxy-5-hydroxymethylcytidine-5'-diphosphate + ATP <-> 2'-Deoxy-5-hydroxymethylcytidine-5'-triphosphate + ADP  (cytosol)
   Genes: frm:BBG19_0248

51. (Z)-3-ureidoacrylate-peracid amidohydrolase, EC 3.5.1.-, 3.5.1.110
   (2Z)-3-(carbamoylamino)prop-2-eneperoxoic acid + H2O <-> (2Z)-3-aminoprop-2-eneperoxoic acid + H+ + Carbamate  (cytosol)
   Genes: pds:CAY62_05685

52. Ureidoacrylate Amidohydrolase, EC 3.5.1.110
   (2Z)-3-(carbamoylamino)prop-2-enoate + H2O -> (2Z)-3-aminoprop-2-enoate + H+ + Carbamate  (cytosol)
   Genes: pds:CAY62_05685

53. ATP:cytidine 5'-phosphotransferase, EC 2.7.1.-, 2.7.1.213, 2.7.1.48
   ATP + Cytidine <-> ADP + CMP + H+  (cytosol)
   Genes: frm:BBG19_0522

54. GTP:cytidine 5'-phosphotransferase, EC 2.7.1.-, 2.7.1.48
   GTP + Cytidine <-> GDP + CMP + H+  (cytosol)
   Genes: frm:BBG19_0522

Genes: frm:BBG19_0014, frm:BBG19_1563, tac:Ta0404, euu:ADJ67_01550, frm:BBG19_0018, cthm:CFE_1006, frm:BBG19_1217, mkn:MKAN_27165, nat:NJ7G_1520, frm:BBG19_0754, frm:BBG19_0209, frm:BBG19_1179, frm:BBG19_0567, frm:BBG19_0011, mae:Maeo_0421, frm:BBG19_0012, haxi:HAALTHF_04080n, bdc:DOE51_10590, cst:CLOST_0588, frm:BBG19_0213, frm:BBG19_0317, frm:BBG19_0247, hhm:BN341_18130, xpo:XPG1_2741, frm:BBG19_0248, frm:BBG19_0010, pds:CAY62_05685, frm:BBG19_0522, frm:BBG19_1162, foo:CGC45_03580, frm:BBG19_1267, frm:BBG19_0731, wpi:WP0020, foo:CGC45_00095, foo:CGC45_04100

Subsystem: Pyrimidine metabolism